Nitrate reduction (assimilation) in Xanthomonas campestris pv. campestris str. B100

Class: Nitrogen metabolism. Proteins placed by automatic annotation (unreviewed entries).

Other members. Genes: XCCB100_2307 (B0RT76)
